Flagellar assembly - Neisseria leonii
KEGG pathway nln02040
Organism: Neisseria leonii (Prokaryotes > Bacteria > Betaproteobacteria > Neisseria)
The steps and any description are KEGG's general ones. This genome's genes are matched to them by orthology.
Only part of this genome's gene assignments is listed here.
Class: Cellular Processes > Cell motility

Genes:
- ORY85_08965: amino acid ABC transporter substrate-binding protein [K02424]
- rpoD (ORY85_03135): RNA polymerase primary sigma factor [K03086]
